MapMan bin: Vesicle trafficking > exocytic trafficking > Exocyst complex > component EXO70
Species: Saccharum spontaneum
Database: MapMan bin assignment (PLAZA 5.0)
Identifier: 22.5.1.1
Parent bin: Vesicle trafficking > exocytic trafficking > Exocyst complex

Genes assigned to this bin (61):
Sspon.02G0013960-3D Sspon.02G0037580-1B Sspon.02G0037580-2C Sspon.03G0000370-1A Sspon.03G0000370-1P Sspon.03G0000370-2C Sspon.03G0000370-2P Sspon.03G0000370-3D Sspon.03G0000840-1A Sspon.03G0000840-2B Sspon.03G0000840-3D Sspon.03G0003550-1A Sspon.03G0003550-1P Sspon.03G0003550-2C Sspon.03G0003550-2P Sspon.03G0003550-3D Sspon.03G0003550-3P Sspon.03G0005730-1A Sspon.03G0005730-1P Sspon.03G0005750-2D Sspon.03G0028090-1B Sspon.03G0028090-2D Sspon.03G0045020-1D Sspon.04G0011870-1A Sspon.04G0011870-2B
Sspon.04G0011870-3C Sspon.04G0011870-4D Sspon.05G0000230-1A Sspon.05G0013020-1A Sspon.05G0013020-2B Sspon.05G0013020-3C Sspon.05G0018730-1A Sspon.05G0018730-1P Sspon.05G0018730-2C Sspon.05G0018730-2P Sspon.05G0018730-3D Sspon.05G0018730-3P Sspon.05G0018730-4P Sspon.05G0019010-1A Sspon.05G0019010-1T Sspon.05G0019010-2B Sspon.05G0019010-4D Sspon.05G0038370-1D Sspon.06G0002190-1A Sspon.06G0002190-2D Sspon.06G0002670-1A Sspon.06G0002670-2B Sspon.06G0002670-3C Sspon.06G0002670-4D Sspon.06G0029200-1C
Sspon.06G0029200-2D Sspon.06G0032920-1D Sspon.07G0018850-1A Sspon.07G0018850-2C Sspon.07G0020950-1A Sspon.07G0020950-2B Sspon.08G0002420-1A Sspon.08G0002420-1P Sspon.08G0002420-2B Sspon.08G0017950-1B Sspon.08G0017950-3D
